A KEGG organism pathway
Organism: Parasphingorhabdus cellanae (Prokaryotes > Bacteria > Alphaproteobacteria > Parasphingorhabdus)
Projected from a reference pathway through KEGG orthologs, so not all of it need apply to this organism.
Only part of this genome's gene assignments is listed here.

Reactions
  alpha-D-Ribose 1,2-cyclic phosphate 5-phosphate => D-Ribose 1,5-bisphosphate. alpha-D-Ribose 1,2-cyclic phosphate 5-phosphate + H2O <=> D-Ribose 1,5-bisphosphate (R10205, EC 3.1.4.55). Catalysed by phosphoribosyl 1,2-cyclic phosphate phosphodiesterase: J4G78_01045.

Name of this pathway: Phosphonate and phosphinate metabolism - Parasphingorhabdus cellanae
KEGG pathway parj00440
Class: Metabolism > Metabolism of other amino acids
